Peptidoglycan biosynthesis in Sphingopyxis lindanitolerans

Class: Cell wall biogenesis. Proteins placed by automatic annotation (unreviewed entries).

Member: D-alanine--D-alanine ligase (EC 6.3.2.4). Genes: ddl (CVO77_16295, A0A2S8B2M1)
  2 D-alanine + ATP = D-alanyl-D-alanine + ADP + phosphate + H(+) [RHEA:11224]
Member: UDP-N-acetylmuramate dehydrogenase (EC 1.3.1.98). Genes: murB (CVO77_16290, A0A2S8B2E4)
  UDP-N-acetyl-alpha-D-muramate + NADP(+) = UDP-N-acetyl-3-O-(1-carboxyvinyl)-alpha-D-glucosamine + NADPH + H(+) [RHEA:12248]
Member: glutamate racemase (EC 5.1.1.3). Genes: murI (CVO77_03005, A0A2S8B5G3)
  L-glutamate = D-glutamate [RHEA:12813]
Member: UDP-N-acetylmuramoyl-L-alanine--D-glutamate ligase (EC 6.3.2.9). Genes: murD (CVO77_16270, A0A2S8B2D1)
  UDP-N-acetyl-alpha-D-muramoyl-L-alanine + D-glutamate + ATP = UDP-N-acetyl-alpha-D-muramoyl-L-alanyl-D-glutamate + ADP + phosphate + H(+) [RHEA:16429]
Member: UDP-N-acetylglucosamine 1-carboxyvinyltransferase (EC 2.5.1.7). Genes: murA (CVO77_17710, A0A2S8B3A2)
  phosphoenolpyruvate + UDP-N-acetyl-alpha-D-glucosamine = UDP-N-acetyl-3-O-(1-carboxyvinyl)-alpha-D-glucosamine + phosphate [RHEA:18681]
Member: UDP-N-acetylmuramate--L-alanine ligase (EC 6.3.2.8). Genes: murC (CVO77_16285, A0A2S8B2E3)
  UDP-N-acetyl-alpha-D-muramate + L-alanine + ATP = UDP-N-acetyl-alpha-D-muramoyl-L-alanine + ADP + phosphate + H(+) [RHEA:23372]
Member: UDP-N-acetylmuramoyl-L-alanyl-D-glutamate--2,6-diaminopimelate ligase (EC 6.3.2.13). Genes: murE (CVO77_16255, A0A2S8B2N3)
  UDP-N-acetyl-alpha-D-muramoyl-L-alanyl-D-glutamate + meso-2,6-diaminopimelate + ATP = UDP-N-acetyl-alpha-D-muramoyl-L-alanyl-gamma-D-glutamyl-meso-2,6-diaminopimelate + ADP + phosphate + H(+) [RHEA:23676]
Member: peptidoglycan glycosyltransferase (EC 2.4.99.28). Genes: pbpC (CVO77_13760, A0A2S8B162), CVO77_14890 (A0A2S8B4E1), mrdB (CVO77_03860, A0A2S8B5M6), mtgA (CVO77_05205, A0A2S8B6C0), CVO77_09475 (A0A2S8B8K2), CVO77_11370 (A0A2S8B9A4)
  [GlcNAc-(1->4)-Mur2Ac(oyl-L-Ala-gamma-D-Glu-L-Lys-D-Ala-D-Ala)](n)-di-trans,octa-cis-undecaprenyl diphosphate + beta-D-GlcNAc-(1->4)-Mur2Ac(oyl-L-Ala-gamma-D-Glu-L-Lys-D-Ala-D-Ala)-di-trans,octa-cis-undecaprenyl diphosphate = [GlcNAc-(1->4)-Mur2Ac(oyl-L-Ala-gamma-D-Glu-L-Lys-D-Ala-D-Ala)](n+1)-di-trans,octa-cis-undecaprenyl diphosphate + di-trans,octa-cis-undecaprenyl diphosphate + H(+) [RHEA:23708]
Member: UDP-N-acetylmuramoyl-tripeptide--D-alanyl-D-alanine ligase (EC 6.3.2.10). Genes: murF (CVO77_16260, A0A2S8B2S4)
  D-alanyl-D-alanine + UDP-N-acetyl-alpha-D-muramoyl-L-alanyl-gamma-D-glutamyl-meso-2,6-diaminopimelate + ATP = UDP-N-acetyl-alpha-D-muramoyl-L-alanyl-gamma-D-glutamyl-meso-2,6-diaminopimeloyl-D-alanyl-D-alanine + ADP + phosphate + H(+) [RHEA:28374]
Member: phospho-N-acetylmuramoyl-pentapeptide-transferase (EC 2.7.8.13). Genes: mraY (CVO77_16265, A0A2S8B2J7)
  UDP-N-acetyl-alpha-D-muramoyl-L-alanyl-gamma-D-glutamyl-meso-2,6-diaminopimeloyl-D-alanyl-D-alanine + di-trans,octa-cis-undecaprenyl phosphate = di-trans,octa-cis-undecaprenyl diphospho-N-acetyl-alpha-D-muramoyl-L-alanyl-D-glutamyl-meso-2,6-diaminopimeloyl-D-alanyl-D-alanine + UMP [RHEA:28386]
Member: undecaprenyldiphospho-muramoylpentapeptide beta-N-acetylglucosaminyltransferase (EC 2.4.1.227). Genes: murG (CVO77_16280, A0A2S8B2K6)
  di-trans,octa-cis-undecaprenyl diphospho-N-acetyl-alpha-D-muramoyl-L-alanyl-D-glutamyl-meso-2,6-diaminopimeloyl-D-alanyl-D-alanine + UDP-N-acetyl-alpha-D-glucosamine = di-trans,octa-cis-undecaprenyl diphospho-[N-acetyl-alpha-D-glucosaminyl-(1->4)]-N-acetyl-alpha-D-muramoyl-L-alanyl-D-glutamyl-meso-2,6-diaminopimeloyl-D-alanyl-D-alanine + UDP + H(+) [RHEA:31227]
Other members. Genes: CVO77_17965 (A0A2S8B381), amj (CVO77_18240, A0A2S8B3D3), CVO77_15495 (A0A2S8B4K0), mviN (CVO77_09395, A0A2S8B8A4), CVO77_01145 (A0A2S8BB57)
